Organism: Miscanthus sinensis
Source: MapMan bin assignment (PLAZA 5.0)

Genes assigned to this bin (2):
- Misin18G177800
- Misin19G168700

MapMan bin: RNA biosynthesis > RNA polymerase II-dependent transcription > transcription elongation > regulatory protein (MINIYO)
Identifier: 15.3.5.5
Parent bin: RNA biosynthesis > RNA polymerase II-dependent transcription > transcription elongation
